# CBLN1
Organism: Callithrix jacchus

Receptors in cell-cell communication lists:
- GRID2: listed by ConnectomeDB2025; inferred from the human pair; PMID 22117778
- NRXN1: listed by ConnectomeDB2025; inferred from the human pair; PMID 20537373
- NRXN2: listed by ConnectomeDB2025; inferred from the human pair; PMID 36395107
- NRXN3: listed by ConnectomeDB2025; inferred from the human pair; PMID 36205393